Organism: Trifolium pratense
Source: MapMan bin assignment (PLAZA 5.0)

Decarboxylase (1):
TPR.G19731

MapMan bin: Lipid metabolism > glycerolipid biosynthesis > phosphatidylethanolamine > extramitochondrial phosphatidylserine decarboxylation pathway
Identifier: 5.2.4.2
Parent bin: Lipid metabolism > glycerolipid biosynthesis > phosphatidylethanolamine
Child terms with annotated genes: Lipid metabolism > glycerolipid biosynthesis > phosphatidylethanolamine > extramitochondrial phosphatidylserine decarboxylation pathway > phosphatidylserine decarboxylase (1)
